Fatty acid beta-oxidation in Erythrobacter aureus

Class: Lipid metabolism. Proteins placed by automatic annotation (unreviewed entries).

Member: 3-hydroxyacyl-CoA dehydrogenase (EC 1.1.1.35). Genes: DVR09_13540 (A0A345YH01)
  a (3S)-3-hydroxyacyl-CoA + NAD(+) = a 3-oxoacyl-CoA + NADH + H(+) [RHEA:22432]
Other members. Genes: DVR09_14235 (A0A345YHB3)
